A KEGG organism pathway
Organism: Methylobacterium radiodurans (Prokaryotes > Bacteria > Alphaproteobacteria > Methylobacterium)
The steps and any description are KEGG's general ones. This genome's genes are matched to them by orthology.

## Reactions
- Squalene <=> Diploptene (R07322, EC 5.4.99.17). Catalysed by squalene-hopene/tetraprenyl-beta-curcumene cyclase: shc (DK427_24635).
- Squalene => Diplopterol. Squalene + H2O <=> Diplopterol (R07323, EC 4.2.1.129). Catalysed by squalene-hopene/tetraprenyl-beta-curcumene cyclase: shc.

This pathway is Sesquiterpenoid and triterpenoid biosynthesis - Methylobacterium radiodurans.
KEGG pathway meti00909
Class: Metabolism > Metabolism of terpenoids and polyketides

Sesquiterpenoids (C15 terpenoids) are a group of terpenoids consisting of three isoprene units. They are derive from farnesyl diphosphate (FPP) and can be cyclized to produce various skeletal structures. Sesquiterpenoid biosynthesis begins with the loss of diphosphate from FPP under the action of sesquiterpene synthesis enzymes, generating an allylic cation that is highly susceptible to intramolecular attacks. Cyclization of the farnesyl cation may take place onto either of the remaining double bonds with the result that 6-, 10-, or 11-membered rings may be formed. Many sesquiterpenoids have been isolated from plants, fungi, marine organisms, and Streptomyces species. This map shows a few examples of acyclic and cyclic sesquiterpenoids.
